Cysteine and methionine metabolism in Pseudactinobacillus ducreyi
Subsystem of 730.57 (emmamglass/Bacterial_Pathogens_GENRE_Database), a genome-scale metabolic model of Pseudactinobacillus ducreyi. It holds 19 reactions and 18 genes.
The model file names no subsystems; reactions are grouped by the subsystem or pathway that their identifiers have in BiGG, VMH, KEGG or MetaCyc, so a group may be only a fragment of its pathway.
Gene identifiers with a prefix, such as hdu:HD_0264, appear to be sequence matches in KEGG and can belong to other species.

1. (R)-2-hydroxyacid:NAD+ oxidoreductase, EC 1.1.1.272, 1.1.1.337
   (2R)-3-Sulfolactate + NAD <=> NADH + H+ + 3-Sulfopyruvate  (cytosol)
   Genes: hdu:HD_0264

2. L-Cysteate:2-oxoglutarate aminotransferase, EC 2.6.1.1
   L-Cysteate + 2-Oxoglutarate <=> 3-Sulfopyruvate + L-Glutamate  (cytosol)
   Genes: hdu:HD_1419

3. 2-keto-4-methylthiobutyrate transamination, EC 2.6.1.5, 2.6.1.57
   4-methylthio 2-oxobutyrate + L-Glutamate <=> 2-Oxoglutarate + L-Methionine  (cytosol)
   Genes: mdv:C5Q96_00430

4. 3-Sulfino-L-Alanine:2-Oxoglutarate Aminotransferase, EC 2.6.1.1
   3-Sulfinoalanine + 2-Oxoglutarate <=> 3-Sulfinopyruvate + L-Glutamate  (cytosol)
   Genes: hdu:HD_1419

5. CGT, EC 2.6.1.1, 2.6.1.3
   Mercaptopyruvate + L-Glutamate <=> 2-Oxoglutarate + L-Cysteine  (cytosol)
   Genes: hdu:HD_1419

6. L-Cysteine:Nad+ Oxidoreductase, EC 1.8.1.6
   NAD + 2 L-Cysteine <=> NADH + H+ + L-Cystine  (cytosol)

7. 5-Methyltetrahydrofolate:L-homocysteine S-methyltransferase, EC 2.1.1.13
   Homocysteine + 5-Methyltetrahydrofolate <=> L-Methionine + Tetrahydrofolate  (cytosol)
   Genes: daa:AKL17_2636

8. Methionine Adenosyltransferase, EC 2.5.1.6
   H2O + ATP + L-Methionine => Phosphate + PPi + S-Adenosyl-L-methionine + H+  (cytosol)
   Genes: hdu:HD_0569

9. DNA (cytosine-5-)-methyltransferase, EC 2.1.1.37
   DNA cytosine + S-Adenosyl-L-methionine <=> DNA 5-methylcytosine + S-Adenosyl-homocysteine + H+  (cytosol)
   Genes: echg:FY206_05140 or plh:VT85_23895

10. S-Adenosyl-L-homocysteine homocysteinylribohydrolase, EC 3.2.2.9
   H2O + S-Adenosyl-homocysteine <=> S-Ribosylhomocysteine + Adenine  (cytosol)
   Genes: hdu:HD_1898

11. 5'-methylthioadenosine nucleosidase, EC 3.2.2.16, 3.2.2.9
   H2O + 5-Methylthioadenosine <=> 5-Methylthio-D-ribose + Adenine  (cytosol)
   Genes: hdu:HD_1898

12. S-(5-deoxy-D-ribos-5-yl)-L-homocysteine homocysteine-lyase[(4S)-4,5-dihydroxypentan-2,3-dione-forming], EC 4.4.1.21
   S-Ribosylhomocysteine => N-(3-Oxododecanoyl)homoserine lactone + Homocysteine  (cytosol)
   Genes: hdu:HD_0370

13. L-Methionine methanethiol-lyase (deaminating), EC 4.4.1.11
   H2O + L-Methionine => MTTL + NH3 + 2-Oxobutyrate  (cytosol)
   Genes: cbi:CLJ_B0032

14. L-Serine hydro-lyase (deaminating), EC 4.3.1.17
   L-Serine <=> Dehydroalanine + H2O  (cytosol)
   Genes: hdu:HD_1142

15. 3-Mercaptopyruvate:cyanide sulfurtransferase, EC 2.8.1.2
   Sulfite + Mercaptopyruvate <=> Pyruvate + H2S2O3  (cytosol)
   Genes: frc:KX01_414

16. Serine Acetyltransferase, EC 2.3.1.30
   Acetyl-CoA + L-Serine <=> CoA + O-Acetyl-L-serine  (cytosol)
   Genes: hdu:HD_0659

17. Cysteine Synthase, EC 2.5.1.47, 2.5.1.65
   H2S + O-Acetyl-L-serine => Acetate + L-Cysteine  (cytosol)
   Genes: pfla:Pflav_073950 or emv:HQR01_13665 or hdu:HD_0896

18. Putrescine Aminopropyltransferase, EC 2.5.1.16
   Putrescine + S-Adenosylmethioninamine <=> 5-Methylthioadenosine + Spermidine + H+  (cytosol)
   Genes: llu:AKJ09_00565 or rbt:NOVO_00675

19. S-Adenosylmethioninamine:Spermidine 3-Aminopropyltransferase, EC 2.5.1.16, 2.5.1.22
   Spermine + H+ + 5-Methylthioadenosine <=> Spermidine + S-Adenosylmethioninamine  (cytosol)
   Genes: llu:AKJ09_00565 or rbt:NOVO_00675

Genes: echg:FY206_05140, plh:VT85_23895, daa:AKL17_2636, pfla:Pflav_073950, emv:HQR01_13665, hdu:HD_0896, llu:AKJ09_00565, rbt:NOVO_00675, hdu:HD_0569, mdv:C5Q96_00430, hdu:HD_1419, hdu:HD_1898, cbi:CLJ_B0032, hdu:HD_0264, hdu:HD_1142, hdu:HD_0370, frc:KX01_414, hdu:HD_0659